Organism: Triticum turgidum
Source: MapMan bin assignment (PLAZA 5.0)

Genes assigned to this bin (3):
- TRITD4Av1G215560
- TRITD5Bv1G244730
- TRITD7Bv1G018330

MapMan bin: Phytohormone action > cytokinin > perception and signal transduction > signalling pathway activator (CKI1)
Identifier: 11.4.2.3
Parent bin: Phytohormone action > cytokinin > perception and signal transduction
